One subsystem of Gut microbiome atlas model msp_1242, a genome-scale metabolic model of Muribaculaceae bacterium sp3 (metagenomic species pangenome msp_1242): 5 reactions.
The model file names no subsystems; reactions are grouped by the subsystem or pathway that their identifiers have in BiGG, VMH, KEGG or MetaCyc, so a group may be only a fragment of its pathway.

- H2O + 5-Amino-6--5-phosphoribitylaminouracil → Phosphate + H+ + 4--1-D-Ribitylamino-5-aminouracil in the cytosol. pyrimidine phosphatase (EC 3.1.3.-), no gene assigned.
- AMP + FMN → H2O + FAD in the cytosol. FAD nucleotidohydrolase (EC 3.6.1.9, 3.6.1.18), no gene assigned.
- ATP + FMN → PPi + FAD in the cytosol. ATP:FMN adenylyltransferase (EC 2.7.7.2), no gene assigned.
- H2O + FMN → Phosphate + H+ + Riboflavin in the cytosol. Riboflavin-5-phosphate phosphohydrolase (acid optimum) (EC 3.1.3.2), no gene assigned.
- ATP + Riboflavin → ADP + FMN in the cytosol. ATP:riboflavin 5'-phosphotransferase (EC 2.7.1.26), no gene assigned.

Subsystem: Riboflavin metabolism